A KEGG organism pathway
Organism: Streptomyces microflavus (Prokaryotes > Bacteria > Actinomycetota > Streptomyces)
Derived from the reference map by orthology, which does not show that the pathway is active here.

## Reactions
- OPC8-CoA => trans-2-Enoyl-OPC8-CoA. OPC8-CoA + FAD <=> trans-2-Enoyl-OPC8-CoA + FADH2 (R07888, EC 1.3.3.6). Catalysed by acyl-CoA oxidase: SFUL_504, SFUL_736, SFUL_2327, SFUL_531.
- 3-Oxo-OPC8-CoA => OPC6-CoA. OPC6-CoA + Acetyl-CoA <=> CoA + 3-Oxo-OPC8-CoA (R07891, EC 2.3.1.16). Catalysed by acetyl-CoA acyltransferase: SFUL_5990, SFUL_1887.
- OPC6-CoA => trans-2-Enoyl-OPC6-CoA. OPC6-CoA + FAD <=> trans-2-Enoyl-OPC6-CoA + FADH2 (R07892, EC 1.3.3.6). Catalysed by acyl-CoA oxidase: SFUL_504, SFUL_736, SFUL_2327, SFUL_531.
- 3-Oxo-OPC6-CoA => OPC4-CoA. OPC4-CoA + Acetyl-CoA <=> CoA + 3-Oxo-OPC6-CoA (R07895, EC 2.3.1.16). Catalysed by acetyl-CoA acyltransferase: SFUL_5990, SFUL_1887.
- OPC4-CoA => trans-2-Enoyl-OPC4-CoA. OPC4-CoA + FAD <=> trans-2-Enoyl-OPC4-CoA + FADH2 (R07896, EC 1.3.3.6). Catalysed by acyl-CoA oxidase: SFUL_504, SFUL_736, SFUL_2327, SFUL_531.
- 3-Oxo-OPC4-CoA => (+)-7-Isojasmonic acid CoA. (+)-7-Isojasmonic acid CoA + Acetyl-CoA <=> CoA + 3-Oxo-OPC4-CoA (R07899, EC 2.3.1.16). Catalysed by acetyl-CoA acyltransferase: SFUL_5990, SFUL_1887.

The pathway described above: alpha-Linolenic acid metabolism - Streptomyces microflavus
KEGG pathway sfi00592
Class: Metabolism > Lipid metabolism
